Alanine, aspartate and glutamate metabolism in Methylophilus sp. Leaf414
Subsystem of Methylophilus_sp__Leaf414_SEED_model (roschlec/phdproject), a genome-scale metabolic model of Methylophilus sp. Leaf414. It holds 10 reactions and 13 genes.
The model file names no subsystems; reactions are grouped by the subsystem or pathway that their identifiers have in BiGG, VMH, KEGG or MetaCyc, so a group may be only a fragment of its pathway.

reaction | equation | compartment | EC | gene rule | PMID
rxn00262_c0: L-Aspartic acid:oxygen oxidoreductase (deaminating) | H2O + O2 + L-Aspartate -> NH3 + H2O2 + Oxaloacetate | cytosol_0 | 1.4.3.16, 1.4.3.2 | fig|6666666.367529.peg.1848 | -
rxn00260_c0: L-Aspartate:2-oxoglutarate aminotransferase | 2-Oxoglutarate + L-Aspartate <-> L-Glutamate + Oxaloacetate | cytosol_0 | 2.6.1.1 | fig|6666666.367529.peg.265 or fig|6666666.367529.peg.207 or fig|6666666.367529.peg.1053 | -
rxn00555_c0: L glutamine D fructose 6 phosphate isomerase deaminating | L-Glutamine + D-fructose-6-phosphate <-> L-Glutamate + D-Glucosamine phosphate | cytosol_0 | 2.6.1.16 | fig|6666666.367529.peg.212 | -
rxn00187_c0: L-Glutamate:ammonia ligase (ADP-forming) | ATP + NH3 + L-Glutamate -> ADP + Phosphate + L-Glutamine + H+ | cytosol_0 | 6.3.1.2 | fig|6666666.367529.peg.935 | -
rxn00189_c0: L-Glutamine amidohydrolase | H2O + L-Glutamine -> NH3 + L-Glutamate | cytosol_0 | 3.5.1.2, 3.5.1.38, 6.3.5.4 | fig|6666666.367529.peg.639 | -
rxn00194_c0: L glutamate 1 carboxy lyase 4 aminobutanoate forming | L-Glutamate + H+ -> CO2 + GABA | cytosol_0 | 4.1.1.15 | fig|6666666.367529.peg.370 | -
rxn00085_c0: L-Glutamate:NADP+ oxidoreductase (transaminating) | NADP + 2 L-Glutamate <-> NADPH + 2-Oxoglutarate + L-Glutamine + H+ | cytosol_0 | 1.4.1.13 | fig|6666666.367529.peg.2635 and fig|6666666.367529.peg.2634 | -
rxn00113_c0: Carbon dioxide ammonia ligase ADP forming carbamate phosphorylating | H2O + 2 ATP + CO2 + NH3 <-> 2 ADP + Phosphate + 3 H+ + Carbamoylphosphate | cytosol_0 | 6.3.4.16, 6.3.4.16- | fig|6666666.367529.peg.231 | -
rxn01434_c0: L-Citrulline:L-aspartate ligase (AMP-forming) | ATP + L-Aspartate + Citrulline <-> PPi + AMP + 2 H+ + L-Argininosuccinate | cytosol_0 | 6.3.4.5 | fig|6666666.367529.peg.2459 | -
rxn00802_c0: 2 Nomega L argininosuccinate arginine lyase fumarate forming | L-Argininosuccinate <-> L-Arginine + Fumarate | cytosol_0 | 4.3.2.1 | fig|6666666.367529.peg.1089 | -

Genes: fig|6666666.367529.peg.1848, fig|6666666.367529.peg.1089, fig|6666666.367529.peg.212, fig|6666666.367529.peg.935, fig|6666666.367529.peg.231, fig|6666666.367529.peg.639, fig|6666666.367529.peg.265, fig|6666666.367529.peg.207, fig|6666666.367529.peg.1053, fig|6666666.367529.peg.370, fig|6666666.367529.peg.2459, fig|6666666.367529.peg.2635, fig|6666666.367529.peg.2634